RNA processing > pre-RNA splicing > spliceosome assembly and disassembly > RNA helicase activities > RNA helicase (Prp2)
Lotus japonicus, MapMan bin assignment (MapMan store resource 543)

Identifier: 16.1.5.1.4
Parent bin: RNA processing > pre-RNA splicing > spliceosome assembly and disassembly > RNA helicase activities

Genes assigned to this bin (2):
- lotjagi1g1v0467600
- lotjagi6g1v0196200
